Araip.VT864 targets
Arachis ipaensis, PlantRegMap

Method: promoter scan with the factor's binding motif, no further support

Genes with the motif in their promoter (862):
Araip.ZZ82L, Araip.2II6E, Araip.7AV6U, Araip.W027Q, Araip.L7IFT, Araip.YE4AP, Araip.8F18M, Araip.GS257, Araip.QR2Y2, Araip.0IU0U, Araip.42E63, Araip.0QE02, Araip.FL8RE, Araip.C3PGN, Araip.AD8XZ, Araip.D3S94, Araip.V3RAV, Araip.HA1N2, Araip.HU7VP, Araip.0LA9D, Araip.8EV95, Araip.K8JGW, Araip.8K98A, Araip.LH5XD, Araip.7FP97,
Araip.74LBQ, Araip.ZA1DN, Araip.P75C0, Araip.9K3A2, Araip.2Q9LU, Araip.AEB2X, Araip.U82NT, Araip.GJ5XT, Araip.WN5LY, Araip.1I49F, Araip.35QKZ, Araip.02ZSM, Araip.TH4M0, Araip.IQA14, Araip.R2BZI, Araip.U4EEZ, Araip.KLB3I, Araip.RK5LS, Araip.XW90E, Araip.58W7K, Araip.G4L63, Araip.4Y0A2, Araip.79MQ6, Araip.AAE03, Araip.S3G8G,
Araip.L96AH, Araip.R9PC3, Araip.44MNP, Araip.GSF51, Araip.NQM40, Araip.131QT, Araip.N80VQ, Araip.F50TT, Araip.YW1FG, Araip.LGF04, Araip.105W2, Araip.F1SAT, Araip.WF833, Araip.K8T47, Araip.7WS9N, Araip.2H9N2, Araip.VX7RG, Araip.7Z04A, Araip.K3CK6, Araip.43EAX, Araip.KX9QW, Araip.15C6I, Araip.X00H7, Araip.AC5JZ, Araip.1X10D,
Araip.A10FJ, Araip.BM5YH, Araip.W109U, Araip.34VJI, Araip.YNX4D, Araip.W94MZ, Araip.46W2I, Araip.RLG0C, Araip.1D62I, Araip.RJ7P6, Araip.RPQ9U, Araip.22SA0, Araip.CY7Y4, Araip.K69GK, Araip.U4VFI, Araip.EB9H7, Araip.D0W2Y, Araip.WX8L5, Araip.GD26H, Araip.02FHH, Araip.Q7UQ7, Araip.F9L6J, Araip.7B9BY, Araip.CP0XF, Araip.A2AHP,
Araip.UD37S, Araip.YE19N, Araip.QDN6F, Araip.0F4VC, Araip.BQJ1F, Araip.3BJ9Y, Araip.R4H0G, Araip.70MDY, Araip.U92U4, Araip.05BPC, Araip.44D6F, Araip.VX19D, Araip.MX0WZ, Araip.JSA76, Araip.UD0YL, Araip.FQ90S, Araip.VA7HF, Araip.G29JE, Araip.R1BAT, Araip.QV27Z, Araip.L3NWH, Araip.G1TNJ, Araip.CMA57, Araip.N7CRY, Araip.EKA65,
Araip.3SJ63, Araip.Z7RGG, Araip.X6SR4, Araip.SLY8F, Araip.JZV3C, Araip.6B4CG, Araip.45GAR, Araip.FJA42, Araip.ZXN9C, Araip.Q66IT, Araip.23JFB, Araip.5P5EL, Araip.TQ8BT, Araip.NCB4V, Araip.V5A0E, Araip.K7YE2, Araip.7UL7Q, Araip.JHI0T, Araip.WP1GX, Araip.PC6TH, Araip.FW7GM, Araip.438FG, Araip.60KBF, Araip.Y3ZQS, Araip.53EWD,
Araip.TXS4L, Araip.T4R10, Araip.9Z3DY, Araip.G6I2F, Araip.CZ0IQ, Araip.F04BI, Araip.A472R, Araip.Z9E6P, Araip.EI4MD, Araip.SC1T4, Araip.GS20D, Araip.PE0QG, Araip.RCL52, Araip.NGU0E, Araip.G7BK2, Araip.Z6LN7, Araip.71AFM, Araip.YC5SB, Araip.VU3PC, Araip.Y8LB1, Araip.P90R5, Araip.U15G0, Araip.64B54, Araip.A3IF2, Araip.13WQP,
Araip.J7PJ6, Araip.UBT26, Araip.2UK91, Araip.TF4DI, Araip.PVZ7B, Araip.IY1V3, Araip.89Y89, Araip.1G9E6, Araip.6P3J9, Araip.9VU91, Araip.3E50X, Araip.64I4P, Araip.NJ5PC, Araip.T07E1, Araip.IZZ7G, Araip.TF3XU, Araip.QSJ05, Araip.FAS74, Araip.QR0M8, Araip.HG981, Araip.CI0BZ, Araip.QK7TW, Araip.9DY1K, Araip.956GE, Araip.9HS91,
Araip.AQ489, Araip.QY9AP, Araip.6W865, Araip.WWE9M, Araip.HFG1H, Araip.D0AIB, Araip.3D0VK, Araip.V3ZIE, Araip.3M7IC, Araip.369LH, Araip.TIV22, Araip.L2R4X, Araip.0Z7H8, Araip.C61HQ, Araip.QBI38, Araip.XZ2LF, Araip.2178J, Araip.A4EZA, Araip.SEQ59, Araip.CY5XD, Araip.YX92K, Araip.I12D1, Araip.WPQ2M, Araip.QC5PY, Araip.R51CV,
Araip.AV670, Araip.6IR4X, Araip.X9V0W, Araip.2HW6R, Araip.ITF7X, Araip.FTX46, Araip.M52X2, Araip.GLR9E, Araip.K8QCF, Araip.XD91V, Araip.L4C9C, Araip.71YYM, Araip.866IZ, Araip.Q07GT, Araip.48JP1, Araip.3H5FF, Araip.W62TA, Araip.N49SS, Araip.64C1N, Araip.2J34S, Araip.HC0JE, Araip.FZ9YP, Araip.ND9SL, Araip.76MDQ, Araip.VDF5C,
Araip.7FT4C, Araip.8L6TR, Araip.ZW0M0, Araip.N0SPZ, Araip.I5KVF, Araip.K1SAD, Araip.C79IS, Araip.TGD01, Araip.7A6Q6, Araip.85D2R, Araip.GUI3M, Araip.5YB59, Araip.PYU91, Araip.GG0ZU, Araip.W96PZ, Araip.J7793, Araip.8276P, Araip.K70XB, Araip.3Z0P1, Araip.2IY13, Araip.7U998, Araip.8X7QI, Araip.6N22D, Araip.I5NUF, Araip.XP1UM,
Araip.4LP0Y, Araip.LJ2I0, Araip.UI6VF, Araip.3Y4ST, Araip.H3L98, Araip.79811, Araip.YQV6W, Araip.53D9H, Araip.9HI6M, Araip.1SI6Z, Araip.BRA33, Araip.63SLA, Araip.W0P0Q, Araip.YN359, Araip.H1DW9, Araip.Q1L2K, Araip.B7MLT, Araip.AAD6P, Araip.HT4BT, Araip.PFT0K, Araip.N1RTY, Araip.4MQ68, Araip.S5Q0I, Araip.ZS4QP, Araip.5883S,
Araip.9U06N, Araip.GDR9G, Araip.8HG4H, Araip.62M9L, Araip.W254S, Araip.57NWY, Araip.07S51, Araip.T6FRX, Araip.YE8KR, Araip.76W61, Araip.WNH0X, Araip.QJ5EW, Araip.JK8VR, Araip.IM4S2, Araip.T9MCS, Araip.M2EF2, Araip.NJ5S3, Araip.0166L, Araip.31MV0, Araip.X0WHI, Araip.NF8C1, Araip.H97K5, Araip.CS9Y3, Araip.NGP0R, Araip.N3U2H,
Araip.L7Y2B, Araip.VY8TX, Araip.GJZ4R, Araip.IY2YB, Araip.Q1XVU, Araip.FE4L6, Araip.J3TK0, Araip.YT9K8, Araip.PAQ5T, Araip.DNT82, Araip.B2EYH, Araip.WY630, Araip.F0M8P, Araip.BYV33, Araip.BT6JK, Araip.GC110, Araip.RWP2N, Araip.28WNV, Araip.3N29E, Araip.VX60S, Araip.T6C5D, Araip.T8YCD, Araip.S7ZUU, Araip.Z4GMI, Araip.889R0,
Araip.27JTJ, Araip.LE568, Araip.M6X0I, Araip.AE3J6, Araip.58KWA, Araip.6V76R, Araip.A2ZFY, Araip.49PJN, Araip.EV275, Araip.N3G74, Araip.94PWT, Araip.3L11M, Araip.34L7D, Araip.JJ2E8, Araip.Z4GS0, Araip.VK6J8, Araip.U8TZA, Araip.K6MH0, Araip.4KE3Z, Araip.2QS8R, Araip.H82QB, Araip.GY5DS, Araip.89FXQ, Araip.J899Y, Araip.JE2LG,
Araip.PYE1P, Araip.C05EU, Araip.LQ0XU, Araip.ZLP0T, Araip.74PIQ, Araip.KS8D8, Araip.4Q7KQ, Araip.G3FGY, Araip.I3VJG, Araip.9NG64, Araip.SI3CB, Araip.D9G06, Araip.PWF67, Araip.VE9R3, Araip.966V4, Araip.W21RY, Araip.0J328, Araip.31342, Araip.NIR5N, Araip.QE4BD, Araip.2M8UJ, Araip.PQR00, Araip.NZ4ZN, Araip.3L898, Araip.23PL5,
Araip.HBJ8U, Araip.BN787, Araip.GE9LX, Araip.63YUF, Araip.DB593, Araip.7GD6Q, Araip.UAX0Q, Araip.7C8I1, Araip.W3B1Z, Araip.37C1X, Araip.776WX, Araip.M4RZI, Araip.YG7XP, Araip.W4ZBQ, Araip.IQ2VR, Araip.N3T6S, Araip.ZW1RJ, Araip.N54TA, Araip.WU6BG, Araip.X496W, Araip.CU84M, Araip.M83DH, Araip.J3G5A, Araip.W8Q81, Araip.EG2I8,
Araip.UAN9V, Araip.16HPW, Araip.FL6S0, Araip.8QP7K, Araip.5U4M3, Araip.IH9DT, Araip.TJT8F, Araip.Q10R4, Araip.AFT1V, Araip.J2WDJ, Araip.MJ5G4, Araip.GNX4Z, Araip.EH83E, Araip.MM6Q1, Araip.QP5EJ, Araip.G2YF5, Araip.581AC, Araip.9XA19, Araip.6B0QP, Araip.4XW2M, Araip.F3CGD, Araip.Z1DZY, Araip.GU2L2, Araip.XU8SC, Araip.TIY1D,
Araip.IJ811, Araip.T49YB, Araip.HY2UT, Araip.31SSR, Araip.X37CH, Araip.70BYI, Araip.D1Z2E, Araip.S78KR, Araip.SCW9B, Araip.XAA1J, Araip.B2SGM, Araip.5G2AK, Araip.RG8J9, Araip.TM76J, Araip.AYK83, Araip.U6W2J, Araip.791QQ, Araip.LUV5W, Araip.WA23X, Araip.AW13W, Araip.EI0HW, Araip.JAR4Q, Araip.L8C5I, Araip.DVP0M, Araip.WCB6Y,
Araip.9CF17, Araip.569RT, Araip.DA4D8, Araip.3B71G, Araip.UHC90, Araip.5XK5M, Araip.G2EEN, Araip.TQ871, Araip.H6S1B, Araip.A1HUQ, Araip.3GT2G, Araip.H52YU, Araip.PE3FP, Araip.HQ9VR, Araip.I8S67, Araip.YS8SJ, Araip.T415X, Araip.1LL57, Araip.Q204D, Araip.B2Q36, Araip.7P7LF, Araip.AUQ67, Araip.R0KMB, Araip.LC1B6, Araip.CJ7Y1,
Araip.WJ4BG, Araip.D20VZ, Araip.KTN4Q, Araip.M7K26, Araip.FLM0P, Araip.S8PLT, Araip.A11XY, Araip.M9ZRH, Araip.5CP68, Araip.WJ6IJ, Araip.LEG4Y, Araip.A1530, Araip.K37HZ, Araip.8A7B4, Araip.RW7RF, Araip.UEG37, Araip.UJ49C, Araip.2K9WW, Araip.BE2FC, Araip.5RN3L, Araip.2J11S, Araip.N9ZCQ, Araip.KN83P, Araip.D2QZV, Araip.3B05D,
Araip.B2X3C, Araip.JZ9RN, Araip.3Y0F5, Araip.S4MY8, Araip.3C204, Araip.8SB48, Araip.7R41K, Araip.YQW1G, Araip.GG6SL, Araip.UL8N5, Araip.DN3PC, Araip.BI4U4, Araip.RW75J, Araip.HYC2V, Araip.LC3UN, Araip.519SW, Araip.G4QLT, Araip.K4EX2, Araip.5A8SK, Araip.8T8K6, Araip.VL1X7, Araip.369RW, Araip.307HK, Araip.FW8RP, Araip.MIN7F,
Araip.M37G9, Araip.UE4G0, Araip.4E9YI, Araip.A62WX, Araip.CP79T, Araip.21EHL, Araip.KAF3M, Araip.WMZ64, Araip.QA018, Araip.X1MWU, Araip.7B1XA, Araip.P3PV3, Araip.C9WGS, Araip.M9JCH, Araip.83NI5, Araip.B3FU7, Araip.QQP6H, Araip.MG5YN, Araip.YN270, Araip.485LJ, Araip.ZF6MC, Araip.B2B7T, Araip.389PD, Araip.7N79S, Araip.K2YIF,
Araip.IY08X, Araip.RE11A, Araip.50Z05, Araip.IZX5X, Araip.MLX7R, Araip.NXK65, Araip.6ZK71, Araip.UI7A5, Araip.304AV, Araip.9X632, Araip.WD7HC, Araip.HTA2M, Araip.VZI7Y, Araip.S7K60, Araip.3U6MH, Araip.50QF7, Araip.1IH2T, Araip.I00ZD, Araip.ID4JA, Araip.ZM2RF, Araip.I9LCR, Araip.RK5VL, Araip.DXN0B, Araip.RL5AM, Araip.JKW72,
Araip.LKN71, Araip.G7U46, Araip.605SY, Araip.SHF9D, Araip.L2IVK, Araip.89GF5, Araip.GFH7L, Araip.S6BCW, Araip.A7VPV, Araip.J9WZT, Araip.I1L37, Araip.YI45M, Araip.3JN5Z, Araip.BCB3P, Araip.MA3MN, Araip.T71DJ, Araip.ME1VE, Araip.V969H, Araip.34YHN, Araip.N0TEM, Araip.PC7F3, Araip.A1F6W, Araip.AG52C, Araip.NE6W3, Araip.Y8ARE,
Araip.RN11M, Araip.XKG1J, Araip.J1S7B, Araip.A1ZFD, Araip.AAM5W, Araip.321LX, Araip.DT5CE, Araip.C3YKC, Araip.66HZ7, Araip.5Y3BS, Araip.Y8SXT, Araip.BZ9T9, Araip.8BA3N, Araip.FR8WJ, Araip.ZT4VH, Araip.V9RCS, Araip.K65JZ, Araip.BH5Q5, Araip.2WC5T, Araip.FZ46B, Araip.FF2PZ, Araip.01UGM, Araip.93TL0, Araip.K7MD7, Araip.TH38R,
Araip.2PG7G, Araip.S59M3, Araip.WF9LA, Araip.UX1P1, Araip.EQC7X, Araip.R6T7K, Araip.N4700, Araip.673NH, Araip.DI07C, Araip.T4DB2, Araip.A2429, Araip.AZ0DK, Araip.M1FUW, Araip.W12KU, Araip.XJ0X7, Araip.SB0DM, Araip.Z3QMV, Araip.CJH2X, Araip.8JS6B, Araip.77H1W, Araip.0N0ZT, Araip.81HX1, Araip.5MP9C, Araip.A17F6, Araip.UD4VK,
Araip.FLY2B, Araip.TME8J, Araip.LKG7G, Araip.JIR25, Araip.3Z13H, Araip.1QD6Q, Araip.B7BWA, Araip.P423S, Araip.EIT20, Araip.0YB05, Araip.RW6GJ, Araip.92DIC, Araip.KIC4V, Araip.EU4C8, Araip.YG8RE, Araip.5X1WC, Araip.IIK37, Araip.Z0A51, Araip.9P8WC, Araip.D4HI6, Araip.ZV274, Araip.60QII, Araip.G6E1Z, Araip.CN2P9, Araip.U9GJS,
Araip.WIR2G, Araip.54WFE, Araip.S2G3B, Araip.CX4FX, Araip.C2Z2B, Araip.SS9JQ, Araip.T5SI1, Araip.QKJ0T, Araip.J5ZP0, Araip.KCK8F, Araip.VA3R7, Araip.YY272, Araip.4N8R3, Araip.X4P9K, Araip.81NMG, Araip.2I121, Araip.W5IYZ, Araip.F37W0, Araip.969BG, Araip.1NJ65, Araip.C7K4J, Araip.H07NM, Araip.WQ6JF, Araip.19KHH, Araip.07C4G,
Araip.888PD, Araip.ELZ5A, Araip.F3I8X, Araip.W7VQM, Araip.Q89VA, Araip.X6A1T, Araip.G83CI, Araip.QKJ91, Araip.ADG5V, Araip.Q55V4, Araip.SI8I8, Araip.81G8D, Araip.DEL70, Araip.S98GY, Araip.TL5BE, Araip.Z68JT, Araip.PVW7D, Araip.EL06X, Araip.4035V, Araip.37F7Z, Araip.9TC2B, Araip.AMF20, Araip.60BTA, Araip.FK8A4, Araip.YKR2N,
Araip.P5MFH, Araip.TNU5T, Araip.JW9DM, Araip.XKV67, Araip.RT6KM, Araip.A2E13, Araip.Y7ZHT, Araip.3L57J, Araip.7V3TI, Araip.8Z22U, Araip.VR2GZ, Araip.1N3P9, Araip.U2VGL, Araip.C9F8X, Araip.5Z42Z, Araip.V9QLL, Araip.6S3BR, Araip.3M218, Araip.X9FBC, Araip.EK2HE, Araip.EBY62, Araip.DBI2P, Araip.8E760, Araip.BJM1C, Araip.UU9QB,
Araip.718Y6, Araip.MK1X6, Araip.JAP1G, Araip.962B3, Araip.IV6CJ, Araip.35HHN, Araip.RNT7F, Araip.XFX9Y, Araip.NB9TP, Araip.J7WAX, Araip.H663M, Araip.1D55M, Araip.VQR5Z, Araip.CYQ45, Araip.CR2PP, Araip.PDC9Q, Araip.5BW1N, Araip.UI4QL, Araip.7LD9B, Araip.QVM0D, Araip.1VF25, Araip.Q1T74, Araip.C9ZKH, Araip.Y0PMH, Araip.45GCI,
Araip.08JCJ, Araip.DS5KE, Araip.U9P84, Araip.801PH, Araip.YEJ2L, Araip.7JJ4U, Araip.9Z9Q0, Araip.H5SJ3, Araip.JG29K, Araip.UPM5P, Araip.QB2F1, Araip.17LLD, Araip.DB5EM, Araip.R7CDW, Araip.F9NCS, Araip.R6VAL, Araip.H6229, Araip.W5573, Araip.Q8BXZ, Araip.K2I95, Araip.LYX6B, Araip.WG5H4, Araip.GYS3F, Araip.B0FAU, Araip.BNQ7D,
Araip.2E815, Araip.61Y1H, Araip.6X525, Araip.XA728, Araip.QAX7R, Araip.0A4TN, Araip.0F2D1, Araip.MK53L, Araip.U63G1, Araip.W23GC, Araip.K9N8D, Araip.45C7C, Araip.YIG64, Araip.W9CUP, Araip.AVK7Q, Araip.JMT6I, Araip.S32DX, Araip.70IYK, Araip.0PG5I, Araip.D00MK, Araip.UY4GC, Araip.HW0A4, Araip.SK1WX, Araip.Q7KE2, Araip.P0SZ5,
Araip.U2GK9, Araip.Q54YF, Araip.IU6WS, Araip.DFH6E, Araip.JP1UZ, Araip.XA407, Araip.8X4YX, Araip.XVV6S, Araip.UKL8X, Araip.YL5YV, Araip.44JCC, Araip.35NZV
